Organism: Psychrosphaera aestuarii PSC101, genome GCF_017948405.1 (Gammaproteobacteria); 2 of 7 orthologous groups of one pathway present.

- RidA, Enamine deaminase RidA (COG0251; EC 3.5.99.10): J9318_RS03035 (WP_210561075.1, 129 aa)
  (1) 2-iminobutanoate + H2O = 2-oxobutanoate + NH4(+). (2) 2-iminopropanoate + H2O = pyruvate + NH4(+)
- NfnB, Malonic semialdehyde reductase (COG0778; EC 1.1.1.298): J9318_RS08660 (WP_210559545.1, 183 aa), J9318_RS09490 (WP_210559692.1, 224 aa), J9318_RS09680 (WP_210559727.1, 218 aa)
  3-hydroxypropanoate + NADP(+) = 3-oxopropanoate + NADPH + H(+)
Not found in this genome: SsuD (COG2141), PncA (COG1335), YdfG (COG4221), RutF (COG1853), UraA (COG2233)

Pathway or system: Pyrimidine degradation.
